One subsystem of Path2Models BMID000000140689, a genome-scale metabolic model of Uncultured termite group 1 bacterium phylotype Rs-D17: 4 reactions and 11 genes.
The model assigns no subsystems; reactions are grouped by the KEGG pathway of their KEGG reaction, so a group may be only a fragment of its pathway. Arrows are two-way because the pipeline did not curate directions.

1. Acetyl-CoA:carbon-dioxide ligase (ADP-forming), EC 6.4.1.2
   H(+) + malonyl-CoA(5-) + ADP + phosphate <-> acetyl-CoA(4-) + ATP + bicarbonate  (intracellular)
   Genes: TGRD_168 or TGRD_187 or TGRD_188 or TGRD_285 or TGRD_492

2. ATP:propanoate phosphotransferase, EC 2.7.2.1, 2.7.2.15
   ATP + propionate <-> propanoyl phosphate + ADP  (intracellular)
   Genes: TGRD_319

3. propanoyl-CoA:phosphate propanoyltransferase, EC 2.3.1.8, 2.3.1.n10
   CoA + propanoyl phosphate <-> propionyl-CoA(4-) + phosphate  (intracellular)
   Genes: TGRD_343

4. 2-oxobutanoate:ferredoxin 2-oxidoreductase (CoA-propanoylating), EC 1.2.7.1, 1.2.7.2
   2 H(+) + CO(2) + 2 reduced ferredoxin + propionyl-CoA(4-) <-> CoA + 2-oxobutanoate + 2 oxidized ferredoxin  (intracellular)
   Genes: TGRD_278 or TGRD_279 or TGRD_280 or TGRD_281

Subsystem: Propanoate metabolism